Organism: Utricularia gibba
Source: MapMan bin assignment (PLAZA 5.0)

Component TFC1/Tau95 (1):
unitig_37.g12590

Component TFC2/YY1 (1):
unitig_747.g21262

Promotor-binding component TFC3 (1):
unitig_26.g8927

Component TFC4/Tau131 (1):
unitig_26.g9845

Component TFC7/Tau55 (1):
unitig_32.g11156

MapMan bin: RNA biosynthesis > RNA polymerase III-dependent transcription > TFIIIc transcription factor complex
Identifier: 15.4.4
Parent bin: RNA biosynthesis > RNA polymerase III-dependent transcription
Child terms with annotated genes: RNA biosynthesis > RNA polymerase III-dependent transcription > TFIIIc transcription factor complex > component TFC1/Tau95 (1); RNA biosynthesis > RNA polymerase III-dependent transcription > TFIIIc transcription factor complex > component TFC2/YY1 (1); RNA biosynthesis > RNA polymerase III-dependent transcription > TFIIIc transcription factor complex > promotor-binding component TFC3 (1); RNA biosynthesis > RNA polymerase III-dependent transcription > TFIIIc transcription factor complex > component TFC4/Tau131 (1); RNA biosynthesis > RNA polymerase III-dependent transcription > TFIIIc transcription factor complex > component TFC7/Tau55 (1)
